# Protein biosynthesis > aminoacyl-tRNA synthetase activities > glycine-tRNA ligase

Organism: Triticum aestivum
Source: MapMan bin assignment (PLAZA 5.0)

Genes assigned to this bin (9):
LOC123053184 LOC123148994 LOC123152033 LOC123189099 LOC123170395 LOC123088640 LOC123045344 LOC123156086 LOC123164622

Identifier: 17.2.9
Parent bin: Protein biosynthesis > aminoacyl-tRNA synthetase activities
